CADM3
Organism: Macaca mulatta

Receptors in cell-cell communication lists:
1. CADM1: listed by ConnectomeDB2025; inferred from the human pair; PMID 15741237, 30131958
2. CADM2: listed by ConnectomeDB2025; inferred from the human pair; PMID 30131958
3. CADM3: listed by ConnectomeDB2025; inferred from the human pair; PMID 15741237, 30131958
4. CADM4: listed by ConnectomeDB2025; inferred from the human pair; PMID 30131958, 33889941
5. NECTIN1: listed by ConnectomeDB2025; inferred from the human pair; PMID 15741237
6. NECTIN3: listed by ConnectomeDB2025; inferred from the human pair; PMID 15741237